CTP biosynthesis via salvage pathway in Epilithonimonas hispanica

Class: Pyrimidine metabolism. Proteins placed by automatic annotation (unreviewed entries).

Sub-pathway: CTP from cytidine
Step 1 of 3: uridine/cytidine kinase (EC 2.7.1.48). Genes: DRF58_05745 (A0A3D9D0S7)
  cytidine + ATP = CMP + ADP + H(+) [RHEA:24674]
  uridine + ATP = UMP + ADP + H(+) [RHEA:16825]
